# Penicillin and cephalosporin biosynthesis - Advenella mimigardefordensis
KEGG pathway amim00311
Organism: Advenella mimigardefordensis (Prokaryotes > Bacteria > Betaproteobacteria > Advenella)
The steps and any description are KEGG's general ones. This genome's genes are matched to them by orthology.
Class: Metabolism > Biosynthesis of other secondary metabolites

Penicillins (Penams) and cephalosporins (cephems) are beta-lactam antibiotics containing 6-aminopenicillanate (6-APA) and 7-aminocephalosporanate (7-ACA) nuclei, respectively. 6-APA and 7-ACA are key intermediates for a variety of semisynthetic penicillin and cephalosporin derivatives. Penicillins are produced only by fungi, while cephalosporins (including cephamycins) are produced by fungi and bacteria. Both antibiotics are synthesized from L-2-aminoadipate, L-cysteine and L-valine through a common pathway. It starts with the condensation of these three amino acids by the non-ribosomal peptide synthetase to form the tripeptide delta-(L-2-aminoadipyl)-L-cysteinyl-D-valine (ACV). The linear ACV tripeptide is then converted to bicyclic isopenicillin N by isopenicillin N synthase, in which the beta-lactam ring is formed. Isopenicillin N is the branch point of penicillin and cephalosporin pathways.

Reactions
- Penicillin => 6-Aminopenicillanate. Penicillin + H2O <=> Carboxylate + 6-Aminopenicillanate (R02170, EC 3.5.1.11). Catalysed by penicillin G amidase: MIM_c02740.
